One subsystem of EMBL GEMs Thiocystis violascens DSM 198, a genome-scale metabolic model of Thiocystis violascens DSM 198: 36 reactions and 34 genes.
The model file names no subsystems; reactions are grouped by the subsystem or pathway that their identifiers have in BiGG, VMH, KEGG or MetaCyc, so a group may be only a fragment of its pathway.

reaction | equation | compartment | EC | gene rule | PMID
AMP transport inout via proton symport | AMP [extracellular space] + H+ [extracellular space] ⇌ AMP [cytosol] + H+ [cytosol] | several | - | - | -
L aspartate reversible transport via proton symport | L-Aspartate [extracellular space] + H+ [extracellular space] ⇌ L-Aspartate [cytosol] + H+ [cytosol] | several | - | WP_014779752.1 | -
Cadmium transport out via ABC system | ATP [cytosol] + Cadmium [cytosol] + H2O [cytosol] → ADP [cytosol] + H+ [cytosol] + Phosphate [cytosol] + Cadmium [extracellular space] | several | 3.6.3.46 | WP_014777824.1 | -
Citrate transport in via Mn complex | Citrate [extracellular space] + H+ [extracellular space] + Mn2+ [extracellular space] → Citrate [cytosol] + H+ [cytosol] + Mn2+ [cytosol] | several | - | - | -
Citrate transport in via Ni complex | Citrate [extracellular space] + H+ [extracellular space] + Nickel [extracellular space] → Citrate [cytosol] + H+ [cytosol] + Nickel [cytosol] | several | - | - | -
Citrate transport in via Co complex | Citrate [extracellular space] + Co2+ [extracellular space] + H+ [extracellular space] → Citrate [cytosol] + Co2+ [cytosol] + H+ [cytosol] | several | - | - | -
Copper export via ATPase | ATP [cytosol] + Cu2+ [cytosol] + H2O [cytosol] → ADP [cytosol] + H+ [cytosol] + Phosphate [cytosol] + Cu2+ [extracellular space] | several | 3.6.3.4 | WP_041447605.1 | -
D-alanine transport via proton symport | D-Alanine [extracellular space] + H+ [extracellular space] ⇌ D-Alanine [cytosol] + H+ [cytosol] | several | - | WP_014777314.1 | -
Dodecanoate transport via proton symport | Dodecanoate (n-C12:0) [periplasm] + H+ [periplasm] → Dodecanoate (n-C12:0) [cytosol] + H+ [cytosol] | several | - | - | -
D-serine transport via proton symport | H+ [extracellular space] + D-Serine [extracellular space] ⇌ H+ [cytosol] + D-Serine [cytosol] | several | - | WP_014777314.1 | -
Iron (II) transport via ABC system | ATP [cytosol] + H2O [cytosol] + Fe2+ [extracellular space] → ADP [cytosol] + Fe2+ [cytosol] + H+ [cytosol] + Phosphate [cytosol] | several | - | WP_014778376.1 | -
Iron  III  dicitrate transport via ABC system | ATP [cytosol] + H2O [cytosol] + 2 Citrate [extracellular space] + Fe3+ [extracellular space] → ADP [cytosol] + 2 Citrate [cytosol] + Fe3+ [cytosol] + H+ [cytosol] + Phosphate [cytosol] | several | - | WP_014777810.1 | -
D-fructose transport via PEP:Pyr PTS | Phosphoenolpyruvate [cytosol] + D-Fructose [extracellular space] → D-Fructose 1-phosphate [cytosol] + Pyruvate [cytosol] | several | - | WP_014778633.1 and WP_014778637.1 and WP_014778638.1 | -
Fumarate reversible transport via symport | Fumarate [extracellular space] + H+ [extracellular space] ⇌ Fumarate [cytosol] + H+ [cytosol] | several | - | - | -
L glutamate transport via proton symport  reversible | L-Glutamate [extracellular space] + H+ [extracellular space] ⇌ L-Glutamate [cytosol] + H+ [cytosol] | several | - | WP_014779752.1 or WP_014780013.1 | -
Hexadecanoate transport via proton symport | H+ [periplasm] + Hexadecanoate (n-C16:0) [periplasm] → H+ [cytosol] + Hexadecanoate (n-C16:0) [cytosol] | several | - | WP_014778594.1 | -
Ydroxyphenylacetate transport in via proton symporter | H+ [extracellular space] + 4-Hydroxyphenylacetate [extracellular space] ⇌ H+ [cytosol] + 4-Hydroxyphenylacetate [cytosol] | several | - | WP_014779689.1 | -
Inositol transport in via proton symport | H+ [extracellular space] + Myo-Inositol [extracellular space] ⇌ H+ [cytosol] + Myo-Inositol [cytosol] | several | - | - | -
Lactose transport via PEP:Pyr PTS | Phosphoenolpyruvate [cytosol] + Lactose [extracellular space] → Pyruvate [cytosol] + Lactose-6-phosphate [cytosol] | several | - | - | -
L lysine transport out via proton antiport reversible | L-Lysine [cytosol] + H+ [extracellular space] → H+ [cytosol] + L-Lysine [extracellular space] | several | - | WP_014778127.1 or WP_014779323.1 | -
Maltotriose transport via ABC system | ATP [cytosol] + H2O [cytosol] + Maltotriose [extracellular space] → ADP [cytosol] + H+ [cytosol] + Maltotriose [cytosol] + Phosphate [cytosol] | several | 3.6.3 | - | -
Magnesium transport in/out via permease (no H+) | Magnesium [extracellular space] → Magnesium [cytosol] | several | - | WP_014778639.1 or WP_014779818.1 | -
O-antigen unit (O5) translocase | H+ [periplasm] + Undecaprenyl diphosphate galactose-rhamnose-mannose-abequose-acetyl [cytosol] → H+ [cytosol] + Undecaprenyl diphosphate galactose-rhamnose-mannose-abequose-acetyl [periplasm] | several | - | - | -
O-antigen unit (O5) translocase | Undecaprenyl diphosphate galactose-rhamnose-mannose-abequose-acetyl [periplasm] → Undecaprenyl diphosphate galactose-rhamnose-mannose-abequose-acetyl [extracellular space] | several | - | - | -
Octadecanoate transport via proton symport | H+ [periplasm] + Octadecanoate (n-C18:0) [periplasm] → H+ [cytosol] + Octadecanoate (n-C18:0) [cytosol] | several | - | WP_014778289.1 | -
Octadecenoate transport via proton symport | H+ [periplasm] + Octadecenoate (n-C18:1) [periplasm] → H+ [cytosol] + Octadecenoate (n-C18:1) [cytosol] | several | - | WP_014778289.1 | -
Phosphate transport via ABC system | ATP [cytosol] + H2O [cytosol] + Phosphate [extracellular space] → ADP [cytosol] + H+ [cytosol] + 2 Phosphate [cytosol] | several | 3.6.3.27 | WP_041447034.1 or (WP_014779340.1 and WP_014779341.1 and WP_014779342.1 and WP_041447034.1) | -
Putrescine transport via ABC system | ATP [cytosol] + H2O [cytosol] + Putrescine [extracellular space] → ADP [cytosol] + H+ [cytosol] + Phosphate [cytosol] + Putrescine [cytosol] | several | 3.6.3.31 | WP_014779463.1 and WP_014779465.1 and WP_014779466.1 and WP_041447048.1 | -
Agmatine/putrescine antiporter (periplasm) | Putrescine [cytosol] + Agmatine [periplasm] ⇌ Agmatine [cytosol] + Putrescine [periplasm] | several | - | WP_014779717.1 | -
QUINtex | Quinate [extracellular space] ⇌ Quinate [periplasm] | several | - | WP_014776842.1 | -
Ferredoxin:NAD oxidoreductase ( 2 protons traslocation) | 3 H+ [cytosol] + NAD+ [cytosol] + Ferredoxin (reduced form 4:2) [cytosol] → NADH [cytosol] + 2 H+ [extracellular space] + Ferredoxin (oxidized form 4:2) [cytosol] | several | - | WP_014776667.1 and WP_014778347.1 and WP_014778349.1 and WP_014779469.1 and WP_014779474.1 and WP_014779673.1 | -
Sulfur diffusion | Sulfur [extracellular space] ⇌ Sulfur [cytosol] | several | - | none (spontaneous) | -
Sulfate transport via ABC system | ATP [cytosol] + H2O [cytosol] + Sulfate [extracellular space] → ADP [cytosol] + H+ [cytosol] + Phosphate [cytosol] + Sulfate [cytosol] | several | 3.6.3.25 | WP_041447084.1 | -
Thiosulfate transport via ABC system | ATP [cytosol] + H2O [cytosol] + Thiosulfate [extracellular space] → ADP [cytosol] + H+ [cytosol] + Phosphate [cytosol] + Thiosulfate [cytosol] | several | 3.6.3.25 | WP_041447084.1 | -
Tetradecanoate transport via proton symport | H+ [periplasm] + Tetradecanoate (n-C14:0) [periplasm] → H+ [cytosol] + Tetradecanoate (n-C14:0) [cytosol] | several | - | - | -
Urate permease | H+ [extracellular space] + Urate [extracellular space] ⇌ H+ [cytosol] + Urate [cytosol] | several | - | - | -

Genes: WP_014779717.1, WP_014779752.1, WP_014777824.1, WP_041447605.1, WP_014777314.1, WP_014778376.1, WP_014777810.1, WP_014778633.1, WP_014778637.1, WP_014778638.1, WP_014780013.1, WP_014778594.1, WP_014779689.1, WP_014778127.1, WP_014779323.1, WP_014778639.1, WP_014779818.1, WP_014778289.1, WP_041447034.1, WP_014779340.1, WP_014779341.1, WP_014779342.1, WP_014779463.1, WP_014779465.1, WP_014779466.1, WP_041447048.1, WP_014776842.1, WP_014776667.1, WP_014778347.1, WP_014778349.1, WP_014779469.1, WP_014779474.1, WP_014779673.1, WP_041447084.1

Subsystem: Transport